MapMan bin: RNA processing > RNA homeostasis > mRNA quality control > regulatory protein (RGG)
Species: Arabidopsis thaliana
Database: MapMan bin assignment (MapMan store resource 532)
Identifier: 16.4.1.1
Parent bin: RNA processing > RNA homeostasis > mRNA quality control

Genes assigned to this bin (3):
- AT4G17520 (Hyaluronan / mRNA binding family)
- AT4G16830 (Hyaluronan / mRNA binding family)
- AT5G47210 (Hyaluronan / mRNA binding family)
